A KEGG organism pathway
Organism: Calliphora vicina (urban bluebottle blowfly) (Eukaryotes > Animals > Insects > Diptera)
Projected from a reference pathway through KEGG orthologs, so not all of it need apply to this organism.
Only part of this genome's gene assignments is listed here.

Genes:
DNApol-epsilon255 (135963801): DNA polymerase epsilon subunit 1 [K02324; EC 2.7.7.7]
DNApol-epsilon58 (135961808): DNA polymerase epsilon subunit 2 [K02325; EC 2.7.7.7]
Chrac-14 (135957491): DNA polymerase epsilon subunit 3 [K02326; EC 2.7.7.7]
PolD1 (135953074): DNA polymerase delta subunit 1 [K02327; EC 2.7.7.7]
PolD2 (135961761): DNA polymerase delta subunit 2 [K02328]
tam (135951530): DNA polymerase gamma 1 [K02332; EC 2.7.7.7]
DNApol-gamma35 (135952140): DNA polymerase gamma 2 [K02333]
PolD3 (135950195): DNA polymerase delta subunit 3 [K03504]
PolE4 (135959799): DNA polymerase epsilon subunit 4 [K03506; EC 2.7.7.7]
Ogg1 (135956644): N-glycosylase/DNA lyase [K03660; EC 3.2.2.-, 4.2.99.18]
Fen1 (135960127): flap endonuclease-1 [K04799; EC 3.1.-.-]
PCNA2 (135951997): proliferating cell nuclear antigen [K04802]
Parg (135957451): poly(ADP-ribose) glycohydrolase [K07759; EC 3.2.1.143]
PNKP (135963805): bifunctional polynucleotide phosphatase/kinase [K08073; EC 3.1.3.32, 2.7.1.78]
Gnf1 (135957932): replication factor C subunit 1 [K10754]
135948802: replication factor C subunit 2/4 [K10755]
RfC4 (135956521): replication factor C subunit 2/4 [K10755]
135956953: replication factor C subunit 3/5 [K10756]
RfC38 (135958172): replication factor C subunit 3/5 [K10756]
Rrp1 (135952068): AP endonuclease 1 [K10771; EC 3.1.11.2]
Nthl1 (135963773): endonuclease III [K10773; EC 3.2.2.-, 4.2.99.18]
DNAlig3 (135964085): DNA ligase 3 [K10776; EC 6.5.1.1]
Smug (135952274): single-strand selective monofunctional uracil DNA glycosylase [K10800; EC 3.2.2.-]
Dsp1 (135957132): high mobility group protein B1 [K10802]
XRCC1 (135956995): DNA-repair protein XRCC1 [K10803]
gkt (135957851): tyrosyl-DNA phosphodiesterase 1 [K10862; EC 3.1.4.-]
Aptx (135964048): aprataxin [K10863; EC 3.6.1.70, 3.6.1.71, 3.6.1.72]
Tdg (135962815): thymine-DNA glycosylase [K20813; EC 3.2.2.29]
Parp1 (135963090): poly [ADP-ribose] polymerase 1 [K24070; EC 2.4.2.30]

Name of this pathway: Base excision repair - Calliphora vicina (urban bluebottle blowfly)
KEGG pathway cvj03410
Class: Genetic Information Processing > Replication and repair
